# Isoleucine Biosynthesis (SMP0396540)

Organism: Bacteroides stercoris ATCC 43183
Category: Metabolite Pathway / Metabolic
Propagated by homology from SMP0000838

## Description
Isoleucine biosynthesis begins with L-threonine from the threonine biosynthesis pathway. L-threonine interacts with threonine dehydratase biosynthetic releasing water, a hydrogen ion and (2Z)-2-aminobut-2-enoate. The latter is isomerized into a 2-iminobutanoate which interacts with water and a hydrogen ion spontaneously, resulting in the release of ammonium and 2-ketobutyric acid. 2-ketobutyric acid reacts with pyruvic acid and hydrogen ions through an acetohydroxybutanoate synthase / acetolactate synthase 2 resulting in carbon dioxide and (S)-2-Aceto-2-hydroxybutanoic acid. (S)-2-Aceto-2-hydroxybutanoic acid is reduced by an NADPH driven acetohydroxy acid isomeroreductase releasing NADP and acetohydroxy acid isomeroreductase. The latter compound is dehydrated by a dihydroxy acid dehydratase resulting in 3-methyl-2-oxovaleric acid. This compound reacts in a reversible reaction with L-glutamic acid through a Branched-chain-amino-acid aminotransferase resulting in oxoglutaric acid and L-isoleucine. L-isoleucine can also be transported into the cytoplasm through two different methods: a branched chain amino acid ABC transporter or a branched chain amino acid transporter BrnQy.

## Reactions among these elements
1.  (2Z)-2-aminobut-2-enoate => 2-iminobutanoate
2. 2-iminobutanoate + Water + Hydrogen Ion => Ammonium + 2-Ketobutyric acid
3. 3-Methyl-2-oxovaleric acid <=> 2-Keto-3-methyl-valerate

## Proteins
Cysteine synthase; Ketol-acid reductoisomerase; Na(+)/H(+) antiporter nhaA; Methyltransferase

## Genes in the diagram
ilvB, ilvN, BACSTE_03833

## Compounds and other labels in the diagram
 (2Z)-2-aminobut-2-enoate; (R) 2,3-Dihydroxy-3-methylvalerate; (S)-2-Aceto-2-hydroxybutanoic acid; 2-iminobutanoate; 2-Keto-3-methyl-valerate; 2-Ketobutyric acid; 3-Methyl-2-oxovaleric acid; Adenosine diphosphate; Adenosine triphosphate; Ammonium; Carbon dioxide; Hydrogen Ion; L-Glutamic acid; L-Isoleucine; L-Threonine; NADP; NADPH; Oxoglutaric acid; Phosphate; Protein; Pyruvic acid; Sodium; Water